Organism: Clostridium acetobutylicum ATCC 824. Proteins placed by automatic annotation (unreviewed entries).

Sub-pathway: L-proline from L-glutamate 5-semialdehyde
Step 1 of 1: pyrroline-5-carboxylate reductase (EC 1.5.1.2). Genes: proC (CA_C3252, Q97E64)
  L-proline + NAD(+) = (S)-1-pyrroline-5-carboxylate + NADH + 2 H(+) [RHEA:14105]
  L-proline + NADP(+) = (S)-1-pyrroline-5-carboxylate + NADPH + 2 H(+) [RHEA:14109]

Pathway: L-proline biosynthesis (amino-acid biosynthesis) in Clostridium acetobutylicum ATCC 824.
